CTP biosynthesis via de novo pathway in Bremerella volcania

Class: Pyrimidine metabolism. Proteins placed by automatic annotation (unreviewed entries).

Sub-pathway: UDP from UMP (UMPK route)
Step 1 of 1: UMP kinase (EC 2.7.4.22). Genes: pyrH (Pan97_43560, A0A518CDI6)
  UMP + ATP = UDP + ADP [RHEA:24400]

Sub-pathway: CTP from UDP
Step 2 of 2: CTP synthase (glutamine hydrolyzing) (EC 6.3.4.2). Genes: pyrG (Pan97_41450, A0A518CD15)
  UTP + L-glutamine + ATP + H2O = CTP + L-glutamate + ADP + phosphate + 2 H(+) [RHEA:26426]
  UTP + NH4(+) + ATP = CTP + ADP + phosphate + 2 H(+) [RHEA:16597]
  L-glutamine + H2O = L-glutamate + NH4(+) [RHEA:15889]
